One subsystem of EMBL GEMs Acidihalobacter prosperus V6, a genome-scale metabolic model of Acidihalobacter prosperus V6: 4 reactions and 1 gene.
The model file names no subsystems; reactions are grouped by the subsystem or pathway that their identifiers have in BiGG, VMH, KEGG or MetaCyc, so a group may be only a fragment of its pathway.

1. Benzoylsuccinyl-CoA thiolase
   Coenzyme A + 4 H+ + O-Succinylbenzoyl-CoA ⇌ Succinyl-CoA + Benzoyl-CoA  (cytosol)

2. Succinyl:benzoate CoA transferase
   4 H+ + Succinyl-CoA + Benzoate ⇌ Succinate + Benzoyl-CoA  (cytosol)
   Genes: WP_070073783.1

3. Succinyl:4-hydroxybenzoate CoA transferase
   4-Hydroxybenzoate + Succinyl-CoA ⇌ Succinate + 4 hydroxybenoyl CoA  (cytosol)
   Genes: WP_070073783.1

4. 4-hydroxybenzoylCoA reducatse
   6 H+ + 4 hydroxybenoyl CoA + Ferredoxin (reduced form 4:2) → H2O + Benzoyl-CoA + Ferredoxin (oxidized form 4:2)  (cytosol)

Subsystem: Aromatic Compound degradation